One subsystem of KBase model GCF_001618685.1, a genome-scale metabolic model of Geobacillus subterraneus: 19 reactions and 18 genes.
The model file names no subsystems; reactions are grouped by the subsystem or pathway that their identifiers have in BiGG, VMH, KEGG or MetaCyc, so a group may be only a fragment of its pathway.

1. ATP:shikimate 3-phosphotransferase, EC 2.7.1.71
   ATP + Shikimate <-> ADP + H+ + 3-phosphoshikimate  (cytosol)
   Genes: GS3922_RS06490

2. Phosphoenolpyruvate:3-phosphoshikimate 5-O-(1-carboxyvinyl)-transferase, EC 2.5.1.19
   Phosphoenolpyruvate + 3-phosphoshikimate <-> Phosphate + 5-O--1-Carboxyvinyl-3-phosphoshikimate  (cytosol)
   Genes: GS3922_RS05065

3. 5-O-(1-Carboxyvinyl)-3-phosphoshikimate phosphate-lyase (chorismate-forming), EC 4.2.3.5
   5-O--1-Carboxyvinyl-3-phosphoshikimate -> Phosphate + Chorismate  (cytosol)
   Genes: GS3922_RS05010

4. Chorismate pyruvate-lyase (amino-accepting), EC 4.1.3.27
   L-Glutamine + Chorismate -> Pyruvate + L-Glutamate + H+ + Anthranilate  (cytosol)
   Genes: GS3922_RS05025 and GS3922_RS15360

5. N-(5-Phospho-D-ribosyl)anthranilate:pyrophosphate phosphoribosyl-transferase, EC 2.4.2.18
   Anthranilate + PRPP -> PPi + H+ + N-5-phosphoribosyl-anthranilate  (cytosol)
   Genes: GS3922_RS05030

6. N-(5-Phospho-beta-D-ribosyl)anthranilate ketol-isomerase, EC 5.3.1.24
   N-5-phosphoribosyl-anthranilate <-> 1-(2-carboxyphenylamino)-1-deoxyribulose 5-phosphate  (cytosol)
   Genes: GS3922_RS05040

7. 1-(2-Carboxyphenylamino)-1-deoxy-D-ribulose-5-phosphate carboxy-lyase(cyclizing), EC 4.1.1.48
   H+ + 1-(2-carboxyphenylamino)-1-deoxyribulose 5-phosphate -> H2O + CO2 + Indoleglycerol phosphate  (cytosol)
   Genes: GS3922_RS05035

8. (1S,2R)-1-C-(indol-3-yl)glycerol 3-phosphate D-glyceraldehyde-3-phosphate-lyase, EC 4.1.2.8, 4.2.1.20
   Indoleglycerol phosphate <-> Glyceraldehyde3-phosphate + indol  (cytosol)
   Genes: GS3922_RS05045 and GS3922_RS05050

9. L-serine hydro-lyase (adding indole; L-tryptophan-forming), EC 4.2.1.122, 4.2.1.20
   L-Serine + indol -> H2O + L-Tryptophan  (cytosol)
   Genes: GS3922_RS05045 and GS3922_RS05050

10. Chorismate pyruvatemutase, EC 5.4.99.5
   Chorismate -> Prephenate  (cytosol)
   Genes: GS3922_RS05020

11. Prephenate:NAD+ oxidoreductase(decarboxylating), EC 1.3.1.12
   NAD + Prephenate -> NADH + CO2 + p-hydroxyphenylpyruvate  (cytosol)
   Genes: GS3922_RS05060

12. Prephenate:NADP+ oxidoreductase(decarboxylating), EC 1.3.1.13
   NADP + Prephenate -> NADPH + CO2 + p-hydroxyphenylpyruvate  (cytosol)
   Genes: GS3922_RS05060

13. prephenate hydro-lyase (decarboxylating; phenylpyruvate-forming), EC 4.2.1.51, 4.2.1.91
   H+ + Prephenate -> H2O + CO2 + Phenylpyruvate  (cytosol)
   Genes: GS3922_RS03170

14. L-arogenate:2-oxoglutarate aminotransferase, EC 2.6.1.57, 2.6.1.78
   Oxaloacetate + Pretyrosine <-> L-Aspartate + Prephenate  (cytosol)
   Genes: GS3922_RS05055

15. chorismate pyruvate-lyase (amino-accepting; anthranilate-forming), EC 4.1.3.27
   NH3 + Chorismate -> H2O + Pyruvate + H+ + Anthranilate  (cytosol)
   Genes: GS3922_RS05025 and GS3922_RS15360

16. Shikimate:NADP+ 3-oxidoreductase, EC 1.1.1.25, 1.1.1.282
   NADP + Shikimate <-> NADPH + H+ + 3-Dehydroshikimate  (cytosol)
   Genes: GS3922_RS03540

17. Phosphoenolpyruvate:D-erythrose-4-phosphate C-(1-carboxyvinyl)transferase (phosphate hydrolysing, 2-carboxy-2-oxoethyl-forming), EC 2.5.1.54, 4.1.2.15
   H2O + Phosphoenolpyruvate + D-Erythrose4-phosphate -> Phosphate + DAHP  (cytosol)
   Genes: GS3922_RS02190

18. 2-Dehydro-3-deoxy-D-arabino-heptonate 7-phosphate phosphate-lyase (cyclyzing), EC 4.2.3.4
   DAHP -> Phosphate + 5-Dehydroquinate  (cytosol)
   Genes: GS3922_RS05015

19. 3-Dehydroquinate hydro-lyase, EC 4.2.1.10
   5-Dehydroquinate -> H2O + 3-Dehydroshikimate  (cytosol)
   Genes: GS3922_RS06485

Subsystem: Phenylalanine, tyrosine and tryptophan biosynthesis